Lipopolysaccharide biosynthesis in Muricoccus roseus

Class: Bacterial outer membrane biogenesis. Proteins placed by automatic annotation (unreviewed entries).

Member: 3-deoxy-8-phosphooctulonate synthase (EC 2.5.1.55). Genes: kdsA (SAMN02745194_04384, A0A1M6QET7)
  D-arabinose 5-phosphate + phosphoenolpyruvate + H2O = 3-deoxy-alpha-D-manno-2-octulosonate-8-phosphate + phosphate [RHEA:14053]
